L-tryptophan degradation via kynurenine pathway in Actinocatenispora comari

Class: Amino-acid degradation. Proteins placed by automatic annotation (unreviewed entries).

Sub-pathway: L-kynurenine from L-tryptophan
Step 1 of 2: tryptophan 2,3-dioxygenase (EC 1.13.11.11). Genes: kynA (NUM_65490, A0A8J4AKU1)
  L-tryptophan + O2 = N-formyl-L-kynurenine [RHEA:24536]
